Organism: Brockia lithotrophica. Proteins placed by automatic annotation (unreviewed entries).

Sub-pathway: 5-phospho-alpha-D-ribose 1-diphosphate from D-ribose 5-phosphate (route I)
Step 1 of 1: ribose-phosphate diphosphokinase (EC 2.7.6.1). Genes: prs (C7438_1037, A0A660KW69)
  D-ribose 5-phosphate + ATP = 5-phospho-alpha-D-ribose 1-diphosphate + AMP + H(+) [RHEA:15609]

Not placed at a step:
Member: phosphopentomutase (EC 5.4.2.7). Genes: deoB (C7438_0293, A0A660L9N9)
  2-deoxy-alpha-D-ribose 1-phosphate = 2-deoxy-D-ribose 5-phosphate [RHEA:27658]
  alpha-D-ribose 1-phosphate = D-ribose 5-phosphate [RHEA:18793]

Pathway: 5-phospho-alpha-D-ribose 1-diphosphate biosynthesis (metabolic intermediate biosynthesis) in Brockia lithotrophica.
